Organism: Fragaria vesca
Source: MapMan bin assignment (PLAZA 5.0)

Genes assigned to this bin (1):
- FvH4_6g04110

MapMan bin: Protein translocation > nucleus > nucleocytoplasmic transport > cargo receptor activities > transport karyopherin (XPO5)
Identifier: 23.5.1.2.13
Parent bin: Protein translocation > nucleus > nucleocytoplasmic transport > cargo receptor activities
